Efferocytosis - Fretibacter rubidus
KEGG pathway frb04148
Organism: Fretibacter rubidus (Prokaryotes > Bacteria > Alphaproteobacteria > Fretibacter)
The steps and any description are KEGG's general ones. This genome's genes are matched to them by orthology.
Only part of this genome's gene assignments is listed here.
Class: Cellular Processes > Transport and catabolism

[Genes]
  petA (AB6B37_01745): ubiquinol-cytochrome c reductase iron-sulfur subunit [K00411; EC 7.1.1.8]
